Organism: Populus trichocarpa
Source: MapMan bin assignment (PLAZA 5.0)

Genes assigned to this bin (3):
- LOC18111076 (ubiquitin C-terminal hydrolase 22)
- LOC7458430 (ubiquitin C-terminal hydrolase 22)
- LOC7468698 (ubiquitin C-terminal hydrolase 22)

MapMan bin: Protein homeostasis > ubiquitin-proteasome system > ubiquitin-fold protein deconjugation > ubiquitin deconjugation > UBP deubiquitinase activities > deubiquitinase (UBP22)
Identifier: 19.2.3.1.1.7
Parent bin: Protein homeostasis > ubiquitin-proteasome system > ubiquitin-fold protein deconjugation > ubiquitin deconjugation > UBP deubiquitinase activities
